Pathway: Phenylalanine, tyrosine and tryptophan biosynthesis - Lacinutrix venerupis
KEGG pathway lvn00400
Organism: Lacinutrix venerupis (Prokaryotes > Bacteria > Bacteroidota > Lacinutrix)
Genes are placed on KEGG's reference pathway by orthology. The organism may not use every step.
Class: Metabolism > Amino acid metabolism

## Tryptophan biosynthesis, chorismate => tryptophan (module M00023, complete in this genome)
1) Chorismate => Anthranilate. Chorismate + Ammonia <=> Anthranilate + Pyruvate + H2O (R00985, EC 4.1.3.27). Catalysed by anthranilate synthase component I: BWR22_11910; anthranilate synthase component II: BWR22_11915. Alternatively: Chorismate + L-Glutamine <=> Anthranilate + Pyruvate + L-Glutamate (R00986, EC 4.1.3.27). Catalysed by anthranilate synthase component I: BWR22_11910; anthranilate synthase component II: BWR22_11915.
2) Anthranilate <=> N-(5-Phospho-D-ribosyl)anthranilate. N-(5-Phospho-D-ribosyl)anthranilate + Diphosphate <=> Anthranilate + 5-Phospho-alpha-D-ribose 1-diphosphate (R01073, EC 2.4.2.18). Catalysed by anthranilate phosphoribosyltransferase: BWR22_11920.
3) N-(5-Phospho-D-ribosyl)anthranilate <=> 1-(2-Carboxyphenylamino)-1-deoxy-D-ribulose 5-phosphate (R03509, EC 5.3.1.24). Catalysed by phosphoribosylanthranilate isomerase: BWR22_11930.
4) 1-(2-Carboxyphenylamino)-1-deoxy-D-ribulose 5-phosphate <=> Indoleglycerol phosphate. 1-(2-Carboxyphenylamino)-1-deoxy-D-ribulose 5-phosphate <=> Indoleglycerol phosphate + CO2 + H2O (R03508, EC 4.1.1.48). Catalysed by indole-3-glycerol phosphate synthase: BWR22_11925.
5) Indoleglycerol phosphate <=> L-Tryptophan. L-Serine + Indoleglycerol phosphate <=> L-Tryptophan + D-Glyceraldehyde 3-phosphate + H2O (R02722, EC 4.2.1.20). Catalysed by tryptophan synthase alpha chain: BWR22_11940; tryptophan synthase beta chain: BWR22_11935.

## Shikimate pathway, phosphoenolpyruvate + erythrose-4P => chorismate (module M00022, partly present)
1) Phosphoenolpyruvate + D-Erythrose 4-phosphate => 2-Dehydro-3-deoxy-D-arabino-heptonate 7-phosphate. Reaction R01826. No gene is listed for this step.
2) 2-Dehydro-3-deoxy-D-arabino-heptonate 7-phosphate => 3-Dehydroquinate. 2-Dehydro-3-deoxy-D-arabino-heptonate 7-phosphate <=> 3-Dehydroquinate + Orthophosphate (R03083, EC 4.2.3.4). Catalysed by 3-dehydroquinate synthase: BWR22_08485.
3) 3-Dehydroquinate <=> 3-Dehydroshikimate. 3-Dehydroquinate <=> 3-Dehydroshikimate + H2O (R03084, EC 4.2.1.10). Catalysed by 3-dehydroquinate dehydratase II: BWR22_07175.
4) 3-Dehydroshikimate <=> Shikimate. Reaction R02413. No gene is listed for this step.
5) Shikimate => Shikimate 3-phosphate. ATP + Shikimate <=> ADP + Shikimate 3-phosphate (R02412, EC 2.7.1.71). Catalysed by shikimate kinase: BWR22_09810.
6) Shikimate 3-phosphate <=> 5-O-(1-Carboxyvinyl)-3-phosphoshikimate. Phosphoenolpyruvate + Shikimate 3-phosphate <=> Orthophosphate + 5-O-(1-Carboxyvinyl)-3-phosphoshikimate (R03460, EC 2.5.1.19). Catalysed by 3-phosphoshikimate 1-carboxyvinyltransferase: BWR22_12450.
7) 5-O-(1-Carboxyvinyl)-3-phosphoshikimate => Chorismate. 5-O-(1-Carboxyvinyl)-3-phosphoshikimate <=> Chorismate + Orthophosphate (R01714, EC 4.2.3.5). Catalysed by chorismate synthase: BWR22_07920.

## Phenylalanine biosynthesis, chorismate => phenylpyruvate => phenylalanine (module M00024, partly present)
1) Chorismate <=> Prephenate (R01715, EC 5.4.99.5). Catalysed by chorismate mutase: BWR22_12475.
2) Prephenate => Phenylpyruvate. Prephenate <=> Phenylpyruvate + H2O + CO2 (R01373, EC 4.2.1.51). Catalysed by prephenate dehydratase: BWR22_12490.
3) Phenylpyruvate <=> L-Phenylalanine. L-Phenylalanine + 2-Oxoglutarate <=> Phenylpyruvate + L-Glutamate (R00694, EC 2.6.1.1, 2.6.1.9). Catalysed by aspartate aminotransferase: BWR22_03730, BWR22_13240; histidinol-phosphate aminotransferase: BWR22_08050.

## Tyrosine biosynthesis, chorismate => HPP => tyrosine (module M00025, partly present)
1) Chorismate <=> Prephenate. Reaction R01715 (BWR22_12475), as in step 1 of module M00024.
2) Prephenate <=> 3-(4-Hydroxyphenyl)pyruvate. Prephenate + NAD+ <=> 3-(4-Hydroxyphenyl)pyruvate + CO2 + NADH + H+ (R01728, EC 1.3.1.12). Catalysed by prephenate dehydrogenase: BWR22_12480.
3) 3-(4-Hydroxyphenyl)pyruvate <=> L-Tyrosine. L-Tyrosine + 2-Oxoglutarate <=> 3-(4-Hydroxyphenyl)pyruvate + L-Glutamate (R00734, EC 2.6.1.1, 2.6.1.9). Catalysed by aspartate aminotransferase: BWR22_03730, BWR22_13240; histidinol-phosphate aminotransferase: BWR22_08050.

## Further reactions
* L-Arogenate => L-Phenylalanine. L-Arogenate <=> L-Phenylalanine + H2O + CO2 (R00691, EC 4.2.1.51). Catalysed by prephenate dehydratase: BWR22_12490.
* Indoleglycerol phosphate <=> Indole. Indoleglycerol phosphate <=> Indole + D-Glyceraldehyde 3-phosphate (R02340, EC 4.2.1.20). Catalysed by tryptophan synthase alpha chain: BWR22_11940; tryptophan synthase beta chain: BWR22_11935.
* Indole => L-Tryptophan. L-Serine + Indole <=> L-Tryptophan + H2O (R00674, EC 4.2.1.20). Catalysed by tryptophan synthase alpha chain: BWR22_11940; tryptophan synthase beta chain: BWR22_11935.

## Modules complete in this genome
* Tryptophan biosynthesis, chorismate => tryptophan (M00023)
